Creation of C4 and C2 activators

Organism: Gallus gallus
Source: Reactome R-GGA-166786

Inferred computationally, by protein orthology, from the curated human pathway; names of forms and residue numbers follow that pathway's proteins.

Part of: Initial triggering of complement
Contains the pathways:
- Classical antibody-mediated complement activation
- Lectin pathway of complement activation

References, PMID: 10679061, 12396008, 15199963, 6906228, 11044372, 70787

Genes (sub-pathways included) (39): A0A1D5PIR0, A0A8V0XA34, A0A8V0XA79, A0A8V0XA97, A0A8V0XAD3, A0A8V0XDT2, A0A8V0XE11, A0A8V0XE86, A0A8V0XE96, A0A8V0XEJ5, A0A8V0XGU7, A0A8V0XH58, A0A8V0XJY0, A0A8V0XKS3, A0A8V0XKX6, A0A8V0XKY1, A0A8V0XL67, A0A8V0XL71, A0A8V0XL81, A0A8V0ZXR0, A0A8V0ZXT0, A0A8V0ZYR1, A0A8V1A2X7, A0A8V1A2Y7, A0A8V1A3P2, A0A8V1A3W0, A0A8V1A609, A0A8V1A7S7, C1QA, C1QB, C1QC, C1R, C1S, COLEC11, CRPL1, FCN2, LOC101747602, MASP1, MASP2